One subsystem of EMBL GEMs Campylobacter pinnipediorum subsp pinnipediorum RM17260, a genome-scale metabolic model of Campylobacter pinnipediorum subsp pinnipediorum RM17260: 12 reactions and 12 genes.
The model file names no subsystems; reactions are grouped by the subsystem or pathway that their identifiers have in BiGG, VMH, KEGG or MetaCyc, so a group may be only a fragment of its pathway.

1. Carbamoyl-phosphate synthase (glutamine-hydrolysing), EC 6.3.5.5
   2 ATP + L-Glutamine + H2O + Bicarbonate → 2 ADP + Carbamoyl phosphate + L-Glutamate + 2 H+ + Phosphate  (cytosol)
   Genes: WP_069633326.1 and WP_078440867.1

2. Ornithine carbamoyltransferase, EC 2.1.3.3
   Carbamoyl phosphate + Ornithine ⇌ L-Citrulline + H+ + Phosphate  (cytosol)
   Genes: WP_078388002.1

3. Argininosuccinate synthase, EC 6.3.4.5
   L-Aspartate + ATP + L-Citrulline → AMP + N(omega)-(L-Arginino)succinate + H+ + Diphosphate  (cytosol)
   Genes: WP_069632104.1 or WP_078440915.1

4. Argininosuccinate lyase, EC 4.3.2.1
   N(omega)-(L-Arginino)succinate ⇌ L-Arginine + Fumarate  (cytosol)
   Genes: WP_078387596.1

5. Arginine decarboxylase, EC 4.1.1.19
   L-Arginine + H+ → Agmatine + CO2  (cytosol)
   Genes: WP_069636637.1

6. Glutamate 5-kinase, EC 2.7.2.11
   ATP + L-Glutamate → ADP + L-Glutamate 5-phosphate  (cytosol)
   Genes: WP_069636271.1

7. Glutamate-5-semialdehyde dehydrogenase, EC 1.2.1.41
   L-Glutamate 5-phosphate + H+ + NADPH → L-Glutamate 5-semialdehyde + NADP+ + Phosphate  (cytosol)
   Genes: WP_078440773.1

8. L-glutamate 5-semialdehyde dehydratase (spontaneous)
   L-Glutamate 5-semialdehyde → 1-Pyrroline-5-carboxylate + H+ + H2O  (cytosol)
   Genes: none (spontaneous)

9. Pyrroline-5-carboxylate reductase, EC 1.5.1.2
   1-Pyrroline-5-carboxylate + 2 H+ + NADPH → NADP+ + L-Proline  (cytosol)
   Genes: WP_078440772.1

10. Ornithine cyclodeaminase, EC 4.3.1.12
   Ornithine → Ammonium + L-Proline  (cytosol)
   Genes: WP_078398169.1

11. Glutathionylspermidine amidase, EC 3.5.1.-, 3.5.1.78
   Glutathionylspermidine + H2O → Reduced glutathione + Spermidine  (cytosol)
   Genes: WP_069636889.1

12. Glutathionylspermidine synthetase, EC 6.3.1.8, 6.3.1.9
   ATP + Reduced glutathione + Spermidine → ADP + Glutathionylspermidine + H+ + Phosphate  (cytosol)
   Genes: WP_069636889.1

Genes: WP_069636637.1, WP_078387596.1, WP_069632104.1, WP_078440915.1, WP_069633326.1, WP_078440867.1, WP_078440773.1, WP_069636271.1, WP_069636889.1, WP_078388002.1, WP_078398169.1, WP_078440772.1

Subsystem: Arginine and proline metabolism